# Amino acid metabolism > amino acid degradation > branched-chain amino acids > isoleucine

Organism: Manihot esculenta
Source: MapMan bin assignment (MapMan store resource 540)

Amino acid metabolism > amino acid degradation > branched-chain amino acids > isoleucine > 3-hydroxypropionate dehydrogenase (1):
- manes.14g124100

Identifier: 4.6.7.7
Parent bin: Amino acid metabolism > amino acid degradation > branched-chain amino acids
Child terms with annotated genes: Amino acid metabolism > amino acid degradation > branched-chain amino acids > isoleucine > 3-hydroxypropionate dehydrogenase (1)
